L-lysine biosynthesis via DAP pathway in Orbus hercynius

Class: Amino-acid biosynthesis. Proteins placed by automatic annotation (unreviewed entries).

Sub-pathway: (S)-tetrahydrodipicolinate from L-aspartate
Step 1 of 4: aspartate kinase (EC 2.7.2.4). Genes: DES39_1659 (A0A495RCZ8)
  L-aspartate + ATP = 4-phospho-L-aspartate + ADP [RHEA:23776]
Step 1 of 4: aspartate kinase (EC 2.7.2.4); homoserine dehydrogenase (EC 1.1.1.3). Genes: DES39_1473 (A0A495RH11)
  L-aspartate + ATP = 4-phospho-L-aspartate + ADP [RHEA:23776]
  L-homoserine + NADP(+) = L-aspartate 4-semialdehyde + NADPH + H(+) [RHEA:15761]
  L-homoserine + NAD(+) = L-aspartate 4-semialdehyde + NADH + H(+) [RHEA:15757]
Step 2 of 4: aspartate-semialdehyde dehydrogenase (EC 1.2.1.11). Genes: asd (DES39_1285, A0A495RG90)
  L-aspartate 4-semialdehyde + phosphate + NADP(+) = 4-phospho-L-aspartate + NADPH + H(+) [RHEA:24284]
Step 3 of 4: 4-hydroxy-tetrahydrodipicolinate synthase (EC 4.3.3.7). Genes: dapA (DES39_1024, A0A495RKC4)
  L-aspartate 4-semialdehyde + pyruvate = (2S,4S)-4-hydroxy-2,3,4,5-tetrahydrodipicolinate + H2O + H(+) [RHEA:34171]
Step 4 of 4: 4-hydroxy-tetrahydrodipicolinate reductase (EC 1.17.1.8). Genes: dapB (DES39_1556, A0A495RC57)
  (S)-2,3,4,5-tetrahydrodipicolinate + NAD(+) + H2O = (2S,4S)-4-hydroxy-2,3,4,5-tetrahydrodipicolinate + NADH + H(+) [RHEA:35323]
  (S)-2,3,4,5-tetrahydrodipicolinate + NADP(+) + H2O = (2S,4S)-4-hydroxy-2,3,4,5-tetrahydrodipicolinate + NADPH + H(+) [RHEA:35331]

Sub-pathway: LL-2,6-diaminopimelate from (S)-tetrahydrodipicolinate (succinylase route)
Step 1 of 3: 2,3,4,5-tetrahydropyridine-2,6-dicarboxylate N-succinyltransferase (EC 2.3.1.117). Genes: dapD (DES39_1751, A0A495RD12)
  (S)-2,3,4,5-tetrahydrodipicolinate + succinyl-CoA + H2O = (S)-2-succinylamino-6-oxoheptanedioate + CoA [RHEA:17325]
Step 3 of 3: succinyl-diaminopimelate desuccinylase (EC 3.5.1.18). Genes: dapE (DES39_0333, A0A495RIE4)
  N-succinyl-(2S,6S)-2,6-diaminopimelate + H2O = (2S,6S)-2,6-diaminopimelate + succinate [RHEA:22608]

Sub-pathway: DL-2,6-diaminopimelate from LL-2,6-diaminopimelate
Step 1 of 1: diaminopimelate epimerase (EC 5.1.1.7). Genes: dapF (DES39_0906, A0A495RJP4)
  (2S,6S)-2,6-diaminopimelate = meso-2,6-diaminopimelate [RHEA:15393]

Sub-pathway: L-lysine from DL-2,6-diaminopimelate
Step 1 of 1: diaminopimelate decarboxylase (EC 4.1.1.20). Genes: lysA (DES39_0907, A0A495RKH8)
  meso-2,6-diaminopimelate + H(+) = L-lysine + CO2 [RHEA:15101]
